Thiamine diphosphate biosynthesis in Thermodesulfatator indicus DSM 15286

Class: Cofactor biosynthesis. Proteins placed by automatic annotation (unreviewed entries).

Sub-pathway: 4-methyl-5-(2-phosphoethyl)-thiazole from 5-(2-hydroxyethyl)-4-methylthiazole
Step 1 of 1: hydroxyethylthiazole kinase (EC 2.7.1.50). Genes: thiM (Thein_2016, F8AD01)
  5-(2-hydroxyethyl)-4-methylthiazole + ATP = 4-methyl-5-(2-phosphooxyethyl)-thiazole + ADP + H(+) [RHEA:24212]

Sub-pathway: thiamine phosphate from 4-amino-2-methyl-5-diphosphomethylpyrimidine and 4-methyl-5-(2-phosphoethyl)-thiazole
Step 1 of 1: thiamine phosphate synthase (EC 2.5.1.3). Genes: thiE (Thein_2017, F8AD02)
  2-[(2R,5Z)-2-carboxy-4-methylthiazol-5(2H)-ylidene]ethyl phosphate + 4-amino-2-methyl-5-(diphosphooxymethyl)pyrimidine + 2 H(+) = thiamine phosphate + CO2 + diphosphate [RHEA:47844]
  2-(2-carboxy-4-methylthiazol-5-yl)ethyl phosphate + 4-amino-2-methyl-5-(diphosphooxymethyl)pyrimidine + 2 H(+) = thiamine phosphate + CO2 + diphosphate [RHEA:47848]
  4-methyl-5-(2-phosphooxyethyl)-thiazole + 4-amino-2-methyl-5-(diphosphooxymethyl)pyrimidine + H(+) = thiamine phosphate + diphosphate [RHEA:22328]

Sub-pathway: thiamine diphosphate from thiamine phosphate
Step 1 of 1: thiamine-phosphate kinase (EC 2.7.4.16). Genes: thiL (Thein_0799, F8ACH6)
  thiamine phosphate + ATP = thiamine diphosphate + ADP [RHEA:15913]

Not placed at a step:
Member: phosphomethylpyrimidine synthase (EC 4.1.99.17). Genes: thiC (Thein_1104, F8AE06)
  5-amino-1-(5-phospho-beta-D-ribosyl)imidazole + S-adenosyl-L-methionine = 4-amino-2-methyl-5-(phosphooxymethyl)pyrimidine + CO + 5'-deoxyadenosine + formate + L-methionine + 3 H(+) [RHEA:24840]
Member: sulfide-dependent adenosine diphosphate thiazole synthase (EC 2.4.2.59). Genes: thi4 (Thein_1804, F8ABW7)
  hydrogen sulfide + glycine + NAD(+) = ADP-5-ethyl-4-methylthiazole-2-carboxylate + nicotinamide + 3 H2O + H(+) [RHEA:55704]
